CDP-diacylglycerol biosynthesis in Actinoplanes italicus

Class: Phospholipid metabolism. Proteins placed by automatic annotation (unreviewed entries).

Sub-pathway: CDP-diacylglycerol from sn-glycerol 3-phosphate
Step 3 of 3: phosphatidate cytidylyltransferase (EC 2.7.7.41). Genes: CLV67_102760 (A0A2T0KNC1)
  a 1,2-diacyl-sn-glycero-3-phosphate + CTP + H(+) = a CDP-1,2-diacyl-sn-glycerol + diphosphate [RHEA:16229]
